One subsystem of KBase model GCF_000204415.1, a genome-scale metabolic model of Methanothrix soehngenii GP6: 11 reactions and 18 genes.
The model file names no subsystems; reactions are grouped by the subsystem or pathway that their identifiers have in BiGG, VMH, KEGG or MetaCyc, so a group may be only a fragment of its pathway.

reaction | equation | compartment | EC | gene rule | PMID
L-Citrulline:L-aspartate ligase (AMP-forming) | ATP + L-Aspartate + Citrulline <-> PPi + AMP + 2 H+ + L-Argininosuccinate | cytosol | 6.3.4.5 | MCON_RS14155 | -
2-(Nomega-L-arginino)succinate arginine-lyase (fumarate-forming) | L-Argininosuccinate <-> L-Arginine + Fumarate | cytosol | 4.3.2.1 | argH [MCON_RS06210] | -
L-aspartate:L-glutamine amido-ligase (AMP-forming) | H2O + ATP + L-Aspartate + L-Glutamine -> PPi + AMP + L-Glutamate + 2 H+ + L-Asparagine | cytosol | 6.3.5.4 | asnB [MCON_RS05285] | -
L-glutamine:D-fructose-6-phosphate isomerase (deaminating) | L-Glutamine + D-fructose-6-phosphate <-> L-Glutamate + D-Glucosamine phosphate | cytosol | 2.6.1.16 | glmS [MCON_RS10965] and MCON_RS00695 | -
L-Glutamate:NAD+ oxidoreductase (deaminating) | H2O + NAD + L-Glutamate <-> NADH + NH3 + 2-Oxoglutarate + H+ | cytosol | 1.4.1.2, 1.4.1.3, 1.4.1.4 | MCON_RS13940 | -
L-Glutamate:NADP+ oxidoreductase (deaminating) | H2O + NADP + L-Glutamate <-> NADPH + NH3 + 2-Oxoglutarate + H+ | cytosol | 1.4.1.3, 1.4.1.4 | MCON_RS13940 | -
L-Aspartate:2-oxoglutarate aminotransferase | 2-Oxoglutarate + L-Aspartate <-> L-Glutamate + Oxaloacetate | cytosol | 2.6.1.1 | MCON_RS09730 and MCON_RS03325 and MCON_RS09795 and MCON_RS13175 and MCON_RS11790 | -
L-Glutamate:ammonia ligase (ADP-forming) | ATP + NH3 + L-Glutamate -> ADP + Phosphate + L-Glutamine + H+ | cytosol | 6.3.1.2 | glnA [MCON_RS08050] and MCON_RS00530 | -
L-Glutamine amidohydrolase | H2O + L-Glutamine -> NH3 + L-Glutamate | cytosol | 3.5.1.2, 3.5.1.38, 6.3.5.4 | MCON_RS08020 | -
L-Glutamate:NADP+ oxidoreductase (transaminating) | NADP + 2 L-Glutamate <-> NADPH + 2-Oxoglutarate + L-Glutamine + H+ | cytosol | 1.4.1.13 | MCON_RS00540 and gltA [MCON_RS11635] and MCON_RS14215 and MCON_RS00550 | -
L-Alanine:2-oxoglutarate aminotransferase | Pyruvate + L-Glutamate -> 2-Oxoglutarate + L-Alanine | cytosol | 2.6.1.2 | - | -

Subsystem: Alanine, aspartate and glutamate metabolism